Organism: Mycolicibacterium grossiae. Proteins placed by automatic annotation (unreviewed entries).

Member: UDP-glucose--hexose-1-phosphate uridylyltransferase (EC 2.7.7.12). Genes: BEL07_21205 (A0A1E8Q1D8)
  alpha-D-galactose 1-phosphate + UDP-alpha-D-glucose = alpha-D-glucose 1-phosphate + UDP-alpha-D-galactose [RHEA:13989]

Pathway: galactose metabolism (carbohydrate metabolism) in Mycolicibacterium grossiae.
